# Galactose metabolism - Nonlabens sp. MB-3u-79
KEGG pathway nob00052
Organism: Nonlabens sp. MB-3u-79 (Prokaryotes > Bacteria > Bacteroidota > Nonlabens)
The steps and any description are KEGG's general ones. This genome's genes are matched to them by orthology.
Class: Metabolism > Carbohydrate metabolism

Reactions:
UDP-alpha-D-galactose <=> UDP-glucose. UDP-glucose <=> UDP-alpha-D-galactose (R00291, EC 5.1.3.2). Catalysed by UDP-glucose 4-epimerase: galE (CW736_06595).
D-Tagatose 6-phosphate <=> D-Tagatose 1,6-bisphosphate. D-Tagatose 6-phosphate + ATP <=> D-Tagatose 1,6-bisphosphate + ADP (R03236, EC 2.7.1.11). Catalysed by 6-phosphofructokinase 1: pfkA (CW736_11205); 6-phosphofructokinase 2: CW736_12055.
D-Tagatose 6-phosphate <=> D-Tagatose 1,6-bisphosphate. CTP + D-Tagatose 6-phosphate <=> CDP + D-Tagatose 1,6-bisphosphate (R03237, EC 2.7.1.11). Catalysed by 6-phosphofructokinase 1: pfkA; 6-phosphofructokinase 2: CW736_12055.
D-Tagatose 6-phosphate <=> D-Tagatose 1,6-bisphosphate. UTP + D-Tagatose 6-phosphate <=> UDP + D-Tagatose 1,6-bisphosphate (R03238, EC 2.7.1.11). Catalysed by 6-phosphofructokinase 1: pfkA; 6-phosphofructokinase 2: CW736_12055.
D-Tagatose 6-phosphate <=> D-Tagatose 1,6-bisphosphate. ITP + D-Tagatose 6-phosphate <=> IDP + D-Tagatose 1,6-bisphosphate (R03239, EC 2.7.1.11). Catalysed by 6-phosphofructokinase 1: pfkA; 6-phosphofructokinase 2: CW736_12055.
alpha-D-Glucose <=> alpha-D-Glucose 6-phosphate. ATP + alpha-D-Glucose <=> ADP + alpha-D-Glucose 6-phosphate (R01786, EC 2.7.1.2). Catalysed by glucokinase: glk (CW736_12060).
Sucrose => D-Glucose + D-Fructose. Sucrose + H2O <=> D-Fructose + D-Glucose (R00801, EC 3.2.1.20). Catalysed by alpha-glucosidase: CW736_06920.
D-Glucose 1-phosphate <=> alpha-D-Glucose 6-phosphate (R00959, EC 5.4.2.2). Catalysed by phosphoglucomutase: CW736_12870.
